# Platinum drug resistance - Cavia porcellus (domestic guinea pig)
KEGG pathway cpoc01524
Organism: Cavia porcellus (domestic guinea pig) (Eukaryotes > Animals > Mammals > Rodents)
Derived from the reference map by orthology, which does not show that the pathway is active here.
Class: Human Diseases > Drug resistance: antineoplastic

Interactions and regulation (reference wiring, genes placed by orthology)
100731972 [CDKN2A] inhibits Mdm2.
Mdm2 inhibits Tp53.
Tp53 induces expression of Fas, Bax, Bak1 and Pmaip1 (this link is lost in the disease state).
Faslg activates Fas.
Fas activates Fadd.
Fadd activates Casp8.
Casp8 activates Casp3 and Bid.
Casp8 activates Atm and Tp53 by phosphorylation.
Atm activates Tp53 by phosphorylation.
Erbb2 activates Pik3cd group (Pik3cd, Pik3cb, Pik3ca, Pik3r1, Pik3r2, Pik3r3).
Erbb2 indirectly activates Mapk1/Mapk3.
Pik3cd group activates Pdpk1.
Pdpk1 activates Akt1/Akt2/Akt3.
Akt1/Akt2/Akt3 activates Cdkn1a by phosphorylation.
Akt1/Akt2/Akt3 inhibits Bad and Casp9 by phosphorylation.
Akt1/Akt2/Akt3 indirectly activates Birc3 group (Birc3, Birc2, Xiap, Birc5).
Birc3 group inhibits Casp3 and Casp9.
Casp9 activates Casp3.
Cdkn1a inhibits Casp3 and Map3k5.
Bad inhibits Bcl2l1 and Bcl2.
Bcl2 inhibits Bax and Bak1.
Bcl2l1 inhibits Bax and Bak1.
Mapk1/Mapk3 inhibits Bad by phosphorylation.
100724240 [CYC]/100731649 [CYC]/100733235 [CYC] binds Apaf1.
The complex of Apaf1 + 100724240 [CYC]/100731649 [CYC]/100733235 [CYC] activates Casp9.
Pmaip1 inhibits Bcl2l1 and Bcl2.

Genes
Gstm2 (100379537): glutathione S-transferase Mu 2 [K00799; EC 2.5.1.18]
100379542: glutathione S-transferase A [K00799; EC 2.5.1.18]
100713029: glutathione S-transferase A [K00799; EC 2.5.1.18]
100714931: glutathione S-transferase A2 [K00799; EC 2.5.1.18]
100715394: glutathione S-transferase A-like [K00799; EC 2.5.1.18]
100715674: glutathione S-transferase A-like [K00799; EC 2.5.1.18]
100717041: glutathione S-transferase theta-2 [K00799; EC 2.5.1.18]
100717315: glutathione S-transferase theta-1 isoform X1 [K00799; EC 2.5.1.18]
100717598: glutathione S-transferase theta-3-like [K00799; EC 2.5.1.18]
100720364: glutathione S-transferase omega-2 [K00799; EC 2.5.1.18]
Gsto1 (100720637): glutathione S-transferase omega-1 [K00799; EC 2.5.1.18]
100722580: glutathione S-transferase theta-4 [K00799; EC 2.5.1.18]
Mgst2 (100730296): microsomal glutathione S-transferase 2 [K00799; EC 2.5.1.18]
Gstm4 (100731426): glutathione S-transferase Mu 1 [K00799; EC 2.5.1.18]
100731896: glutathione S-transferase B [K00799; EC 2.5.1.18]
Mgst3 (100732012): microsomal glutathione S-transferase 3 [K00799; EC 2.5.1.18]
100732167: glutathione S-transferase Mu 2 [K00799; EC 2.5.1.18]
Gsta4 (100732190): glutathione S-transferase A4 isoform X2 [K00799; EC 2.5.1.18]
Gstm3 (100732625): glutathione S-transferase Mu 3 [K00799; EC 2.5.1.18]
Mgst1 (100736210): microsomal glutathione S-transferase 1 [K00799; EC 2.5.1.18]
Pik3cd (100720622): phosphatidylinositol 4,5-bisphosphate 3-kinase catalytic subunit delta isoform isoform X1 [K00922; EC 2.7.1.153]
Pik3cb (100727986): phosphatidylinositol 4,5-bisphosphate 3-kinase catalytic subunit beta isoform [K00922; EC 2.7.1.153]
Pik3ca (100735084): LOW QUALITY PROTEIN: phosphatidylinositol 4,5-bisphosphate 3-kinase catalytic subunit alpha isoform [K00922; EC 2.7.1.153]
Apaf1 (100719903): apoptotic protease-activating factor 1 [K02084]
Bad (100734151): bcl2-associated agonist of cell death isoform X2 [K02158]
Bax (100730890): apoptosis regulator BAX isoform X1 [K02159]
Bcl2 (100733337): LOW QUALITY PROTEIN: apoptosis regulator Bcl-2 [K02161]
Casp3 (100718309): caspase-3 [K02187; EC 3.4.22.56]
Rev3l (101787733): LOW QUALITY PROTEIN: DNA polymerase zeta catalytic subunit [K02350; EC 2.7.7.7]
Fadd (100730628): FAS-associated death domain protein [K02373]
Pik3r1 (100730242): LOW QUALITY PROTEIN: phosphatidylinositol 3-kinase regulatory subunit alpha [K02649]
Pik3r2 (100734044): phosphatidylinositol 3-kinase regulatory subunit beta [K02649]
Pik3r3 (100734206): phosphatidylinositol 3-kinase regulatory subunit gamma isoform X1 [K02649]
Top2b (100714821): DNA topoisomerase 2-beta [K03164; EC 5.6.2.2]
Top2a (100730168): DNA topoisomerase 2-alpha isoform X1 [K03164; EC 5.6.2.2]
Polh (100732400): DNA polymerase eta [K03509; EC 2.7.7.7]
Mapk1 (100715180): mitogen-activated protein kinase 1 [K04371; EC 2.7.11.24]
Mapk3 (100725692): mitogen-activated protein kinase 3 [K04371; EC 2.7.11.24]
Faslg (100714139): tumor necrosis factor ligand superfamily member 6 isoform X1 [K04389]
Fas (100726403): tumor necrosis factor receptor superfamily member 6 [K04390]
Casp8 (100713334): caspase-8 [K04398; EC 3.4.22.61]
Casp9 (100714954): caspase-9 isoform X1 [K04399; EC 3.4.22.62]
Map3k5 (100722979): LOW QUALITY PROTEIN: mitogen-activated protein kinase kinase kinase 5 [K04426; EC 2.7.11.25]
Tp53 (100379269): cellular tumor antigen p53 [K04451]
Akt1 (100714724): RAC-alpha serine/threonine-protein kinase [K04456; EC 2.7.11.1]
Akt2 (100719925): RAC-beta serine/threonine-protein kinase [K04456; EC 2.7.11.1]
Akt3 (100724315): LOW QUALITY PROTEIN: RAC-gamma serine/threonine-protein kinase [K04456; EC 2.7.11.1]
Bcl2l1 (100730495): bcl-2-like protein 1 [K04570]
Xiap (100715778): E3 ubiquitin-protein ligase XIAP [K04725; EC 2.3.2.27]
Bid (100728186): BH3-interacting domain death agonist [K04726]
Atm (100717983): serine-protein kinase ATM [K04728; EC 2.7.11.1]
Erbb2 (100727657): receptor tyrosine-protein kinase erbB-2 [K05083; EC 2.7.10.1]
Abcc2 (100718828): canalicular multispecific organic anion transporter 1 [K05666]
Pdpk1 (100735138): 3-phosphoinositide-dependent protein kinase 1 [K06276; EC 2.7.11.1]
100731972: cyclin-dependent kinase inhibitor 2A [K06621]
Cdkn1a (100720449): cyclin-dependent kinase inhibitor 1 [K06625]
Mdm2 (100724684): E3 ubiquitin-protein ligase Mdm2 isoform X1 [K06643; EC 2.3.2.27]
Birc5 (100527953): baculoviral IAP repeat-containing protein 5 [K08731]
Mlh1 (100717848): DNA mismatch repair protein Mlh1 isoform X2 [K08734]
Msh2 (100724489): DNA mismatch repair protein Msh2 [K08735]
Msh3 (100730041): DNA mismatch repair protein Msh3 [K08736]
Msh6 (100725043): LOW QUALITY PROTEIN: DNA mismatch repair protein Msh6 [K08737]
100724240: cytochrome c [K08738]
100731649: cytochrome c [K08738]
100733235: cytochrome c [K08738]
Pmaip1 (100727696): phorbol-12-myristate-13-acetate-induced protein 1 isoform X1 [K10131]
Brca1 (100722339): breast cancer type 1 susceptibility protein isoform X2 [K10605; EC 2.3.2.27]
Xpa (100735836): DNA repair protein complementing XP-A cells [K10847]
Ercc1 (100734416): DNA excision repair protein ERCC-1 isoform X1 [K10849]
Bak1 (100734553): bcl-2 homologous antagonist/killer isoform X2 [K14021]
Slc31a1 (100732452): high affinity copper uptake protein 1 [K14686]
Birc3 (100713574): baculoviral IAP repeat-containing protein 3 [K16060]
Birc2 (100715527): baculoviral IAP repeat-containing protein 2 [K16060]
Atp7a (100714402): LOW QUALITY PROTEIN: copper-transporting ATPase 1 [K17686; EC 7.2.2.8]
Atp7b (100723125): copper-transporting ATPase 2 [K17686; EC 7.2.2.8]
Gstp1 (100734245): glutathione S-transferase P isoform X1 [K23790; EC 2.5.1.18]
